UDP-alpha-D-xylose biosynthesis in Cystobacter fuscus DSM 2262

Class: Nucleotide-sugar biosynthesis. Proteins placed by automatic annotation (unreviewed entries).

Other members. Genes: D187_007539 (S9P1R2)
